RNA processing > pre-RNA splicing
Cucumis sativus, MapMan bin assignment (MapMan store resource 536)

Identifier: 16.1
Parent bin: RNA processing
Child terms with annotated genes: RNA processing > pre-RNA splicing > U2-type-intron-specific major spliceosome (67); RNA processing > pre-RNA splicing > U12-type-intron-specific minor spliceosome (27); RNA processing > pre-RNA splicing > spliceosome-associated non-snRNP MOS4-associated complex (MAC) (23); RNA processing > pre-RNA splicing > spliceosome-associated non-snRNP factor activities (29); RNA processing > pre-RNA splicing > spliceosome assembly and disassembly (11); RNA processing > pre-RNA splicing > intron-lariat-RNA degrading (1)

RNA processing > pre-RNA splicing > U2-type-intron-specific major spliceosome (67):
- csav3_1g001160
- csav3_1g004710
- csav3_1g006340
- csav3_1g007620
- csav3_1g014490
- csav3_1g017170
- csav3_1g019700
- csav3_1g031190
- csav3_1g031690
- csav3_1g032750
- csav3_1g036310
- csav3_1g043920
- csav3_2g002790
- csav3_2g003560
- csav3_2g006940
- csav3_2g009900
- csav3_2g010530
- csav3_2g017010
- csav3_2g032530
- csav3_2g033800
- csav3_3g012020
- csav3_3g015880
- csav3_3g027880
- csav3_3g028790
- csav3_3g032260
- csav3_3g036230
- csav3_3g043910
- csav3_3g044470
- csav3_4g000090
- csav3_4g000860
- csav3_4g004070
- csav3_4g005660
- csav3_4g009520
- csav3_4g030890
- csav3_4g032850
- csav3_4g035260
- csav3_4g037220
- csav3_4g037710
- csav3_5g005020
- csav3_5g005710
- csav3_5g006100
- csav3_5g006530
- csav3_5g006650
- csav3_5g012480
- csav3_5g027420
- csav3_5g030120
- csav3_5g031610
- csav3_5g031650
- csav3_6g003130
- csav3_6g005290
- csav3_6g007400
- csav3_6g007610
- csav3_6g008590
- csav3_6g036200
- csav3_6g040400
- csav3_6g040740
- csav3_6g046180
- csav3_6g051140
- csav3_6g052300
- csav3_6g052680
- csav3_7g021700
- csav3_7g024630
- csav3_7g028310
- csav3_7g031130
- csav3_7g032320
- csav3_7g033650
- csav3_7g034290

RNA processing > pre-RNA splicing > U12-type-intron-specific minor spliceosome (27):
csav3_1g037970, csav3_1g044530, csav3_1g044890, csav3_2g020860, csav3_2g021160, csav3_2g024710, csav3_3g006640, csav3_3g008530, csav3_3g015860, csav3_4g036990, csav3_4g037990, csav3_6g010080, csav3_ung009110, csav3_ung038200, csav3_ung042220, csav3_ung044270, csav3_ung073590, csav3_ung077600, csav3_ung081620, csav3_ung082620, csav3_ung096720, csav3_ung134030, csav3_ung136030, csav3_ung175360, csav3_ung185410,
csav3_ung202600, csav3_ung219500

RNA processing > pre-RNA splicing > spliceosome-associated non-snRNP MOS4-associated complex (MAC) (23):
- csav3_2g016150
- csav3_6g040490
- csav3_1g014600
- csav3_3g046890
- csav3_6g049830
- csav3_2g007640
- csav3_7g031820
- csav3_5g036520
- csav3_6g023930
- csav3_3g011740
- csav3_3g030260
- csav3_1g045340
- csav3_1g014350
- csav3_1g045350
- csav3_2g002010
- csav3_1g007020
- csav3_5g031590
- csav3_ung002030
- csav3_2g035720
- csav3_4g021980
- csav3_7g031760
- csav3_3g004310
- csav3_2g008750

RNA processing > pre-RNA splicing > spliceosome-associated non-snRNP factor activities (29):
- csav3_1g035950
- csav3_1g038750
- csav3_1g043660
- csav3_2g004930
- csav3_2g006840
- csav3_2g021100
- csav3_2g033060
- csav3_3g004530
- csav3_3g004540
- csav3_3g007840
- csav3_3g012090
- csav3_3g014050
- csav3_3g019670
- csav3_3g038370
- csav3_3g038510
- csav3_3g047170
- csav3_4g035830
- csav3_5g000070
- csav3_5g000650
- csav3_5g006510
- csav3_5g007990
- csav3_5g031680
- csav3_5g034190
- csav3_5g036020
- csav3_6g029690
- csav3_6g030780
- csav3_6g047540
- csav3_7g005550
- csav3_7g029260

RNA processing > pre-RNA splicing > spliceosome assembly and disassembly (11):
- csav3_1g005930
- csav3_7g027360
- csav3_3g015340
- csav3_2g032030
- csav3_1g002800
- csav3_7g030160
- csav3_3g005160
- csav3_4g003570
- csav3_1g004420
- csav3_5g033970
- csav3_2g035840

RNA processing > pre-RNA splicing > intron-lariat-RNA degrading (1):
csav3_2g032600
